Organism: Legionella quinlivanii. Proteins placed by automatic annotation (unreviewed entries).

Member: 3-hydroxyisobutyrate dehydrogenase (EC 1.1.1.31). Genes: Lqui_2988 (A0A0W0XKJ0)
  3-hydroxy-2-methylpropanoate + NAD(+) = 2-methyl-3-oxopropanoate + NADH + H(+) [RHEA:17681]

Pathway: L-valine degradation (amino-acid degradation) in Legionella quinlivanii.
